Agmatine biosynthesis in Glycine max

Class: Amine and polyamine biosynthesis. Proteins placed by automatic annotation (unreviewed entries).

Sub-pathway: agmatine from L-arginine
Step 1 of 1: arginine decarboxylase (EC 4.1.1.19). Genes: LOC100793552 (I1JSI5), ADC (I1K723)
  L-arginine + H(+) = agmatine + CO2 [RHEA:17641]
